# Folate transport and metabolism - Phycicoccus sp. HDW14
KEGG pathway phw04981
Organism: Phycicoccus sp. HDW14 (Prokaryotes > Bacteria > Actinomycetota > Phycicoccus)
The steps and any description are KEGG's general ones. This genome's genes are matched to them by orthology.
Class: Organismal Systems > Digestive system

[Genes]
- G7075_12475: ligase [K01934; EC 6.3.3.2]
- G7075_08885: thymidylate synthase [K00560; EC 2.1.1.45]
- G7075_02125: dihydropteroate synthase [K00548; EC 2.1.1.13]
